RNA processing > pre-mRNA splicing > U2-type-intron-specific major spliceosome > U5 small nuclear ribonucleoprotein particle (snRNP) > protein factor (snRNP40/U5-40kDa)
Oropetium thomaeum, MapMan bin assignment (PLAZA 5.0)

Identifier: 16.2.1.4.3
Parent bin: RNA processing > pre-mRNA splicing > U2-type-intron-specific major spliceosome > U5 small nuclear ribonucleoprotein particle (snRNP)

Genes assigned to this bin (1):
- Ot_Chr2_gn32350
